Glycerophospholipid metabolism in Erythrobacter aureus

Class: Membrane lipid metabolism. Proteins placed by automatic annotation (unreviewed entries).

Member: glycerol-3-phosphate dehydrogenase [NAD(P)(+)] (EC 1.1.1.94); glycerol-3-phosphate dehydrogenase (NAD(+)) (EC 1.1.1.8). Genes: gpsA (DVR09_12960, A0A345YGQ9)
  sn-glycerol 3-phosphate + NAD(+) = dihydroxyacetone phosphate + NADH + H(+) [RHEA:11092]
  sn-glycerol 3-phosphate + NADP(+) = dihydroxyacetone phosphate + NADPH + H(+) [RHEA:11096]
